Protein export - Demequina capsici
KEGG pathway dcp03060
Organism: Demequina capsici (Prokaryotes > Bacteria > Actinomycetota > Demequina)
Derived from the reference map by orthology, which does not show that the pathway is active here.
Class: Genetic Information Processing > Folding, sorting and degradation

[Genes]
- secY (RN607_11745): (GenBank) preprotein translocase subunit SecY [K03076]
- secE (RN607_12090): (GenBank) preprotein translocase subunit SecE [K03073]
- secG (RN607_07405): (GenBank) preprotein translocase subunit SecG [K03075]
- secD (RN607_06480): (GenBank) protein translocase subunit SecD [K03072]
- secF (RN607_06485): (GenBank) protein translocase subunit SecF [K03074]
- yidC (RN607_14095): (GenBank) membrane protein insertase YidC [K03217]
- secA (RN607_10915): (GenBank) preprotein translocase subunit SecA [K03070; EC 7.4.2.8]
- ffh (RN607_08925): (GenBank) signal recognition particle protein [K03106; EC 3.6.5.4]
- ffs (RN607_12950): (GenBank) signal recognition particle sRNA small type [K01983]
- ftsY (RN607_08945): (GenBank) signal recognition particle-docking protein FtsY [K03110]
- tatA (RN607_06775): (GenBank) Sec-independent protein translocase subunit TatA [K03116]
- RN607_03240: Sec-independent protein translocase TatB [K03117]
- tatC (RN607_06780): (GenBank) twin-arginine translocase subunit TatC [K03118]
- lepB (RN607_08855): (GenBank) signal peptidase I [K03100; EC 3.4.21.89]
- lspA (RN607_08380): (GenBank) signal peptidase II [K03101; EC 3.4.23.36]
